Regulation of RUNX1 Expression and Activity

Organism: Canis familiaris
Source: Reactome R-CFA-8934593

Inferred computationally, by protein orthology, from the curated human pathway; names of forms and residue numbers follow that pathway's proteins.

References, PMID: 20206228, 26580584, 21343615, 8700862, 19235904, 19114653, 20139099, 22778133, 24388988, 22759635, 24655352, 16166372, 26749280, 26716895, 19858498, 11203699, 15331439, 17589498, 16287839, 8929538, 25645944, 24771859, 25562167, 22412390, 25452107

Parent pathway: Transcriptional regulation by RUNX1

Steps, following the curated links (steps without a link are placed after those that make their inputs):

Step 1. PTPN11 binds p-7Y-RUNX1
Reaction: p-7Y-RUNX1 + PTPN11 → p-7Y-RUNX1:PTPN11
Compartment: nucleoplasm
Where:
  p-7Y-RUNX1: with O4'-phospho-L-tyrosine at 254, O4'-phospho-L-tyrosine at 258, O4'-phospho-L-tyrosine at 260, O4'-phospho-L-tyrosine at 376, O4'-phospho-L-tyrosine at 379, O4'-phospho-L-tyrosine at 380, O4'-phospho-L-tyrosine at 387
  p-7Y-RUNX1:PTPN11 = complex of p-7Y-RUNX1, PTPN11
References, PMID: 22759635
Leads to: step 2

Step 2. PTPN11 dephosphorylates RUNX1
Reaction: 7 H2O + p-7Y-RUNX1:PTPN11 → RUNX1 + 7 Pi + PTPN11
Compartment: nucleoplasm
Catalysed by: p-7Y-RUNX1:PTPN11, protein tyrosine phosphatase activity (active unit: PTPN11) (EC 3.1.3.48)
References, PMID: 22759635

Step 3. CCND3,(CCND1,CCND2) binds RUNX1
Reaction: RUNX1 + CCND3,(CCND1,CCND2) → RUNX1:CCND3,(CCND1,CCND2)
Compartment: nucleoplasm
Where:
  CCND3,(CCND1,CCND2) = any of CCND3, CCND1, CCND2
  RUNX1:CCND3,(CCND1,CCND2) = complex of RUNX1, CCND3,(CCND1,CCND2)
References, PMID: 16287839

Step 4. CBFB binds RUNX1
Reaction: RUNX1 + CBFB → RUNX1:CBFB
Compartment: nucleoplasm
Inhibitors (-): RUNX1:CCND3,(CCND1,CCND2)
Where:
  RUNX1:CBFB = complex of RUNX1, CBFB
References, PMID: 12172539, 8929538, 25635758, 8386878, 10856244
Leads to: step 5
Leads on, in another pathway, to: RUNX1 binds PRMT1 (in RUNX1 regulates genes involved in megakaryocyte differentiation and platelet function); RUNX1 binds SIN3A,(SIN3B) co-repressor (in RUNX1 regulates genes involved in megakaryocyte differentiation and platelet function); RUNX1 binds ELF1 (in RUNX1 regulates transcription of genes involved in interleukin signaling); RUNX1 binds ESR1 (in RUNX1 regulates estrogen receptor mediated transcription); RUNX1:CBFB binds CBP (in RUNX1 regulates transcription of genes involved in differentiation of myeloid cells); KMT2A (MLL) binds RUNX1 (in RUNX1 regulates transcription of genes involved in differentiation of HSCs); RUNX1 binds ELF2 (in RUNX1 regulates transcription of genes involved in BCR signaling); RUNX1:CBFB binds EP300 (in RUNX1 interacts with co-factors whose precise effect on RUNX1 targets is not known); RUNX1 binds YAP1 (in RUNX1 regulates transcription of genes involved in differentiation of HSCs); RUNX1 binds PRC1 complexes (in RUNX1 interacts with co-factors whose precise effect on RUNX1 targets is not known); RUNX1 binds the core TAL1 complex (in RUNX1 regulates transcription of genes involved in differentiation of HSCs); RUNX1 binds PAX5 (BSAP) (in RUNX1 regulates transcription of genes involved in BCR signaling); HIPK2 phosphorylates RUNX1 (in RUNX1 interacts with co-factors whose precise effect on RUNX1 targets is not known); RUNX1 binds the SWI/SNF complex (in RUNX1 interacts with co-factors whose precise effect on RUNX1 targets is not known)

Step 5. CDK6 binds RUNX1
Reaction: CDK6 + RUNX1,RUNX1:CBFB → RUNX1,RUNX1:CBFB:CDK6
Compartment: nucleoplasm
Where:
  RUNX1,RUNX1:CBFB = any of RUNX1, RUNX1:CBFB
  RUNX1,RUNX1:CBFB:CDK6 = complex of CDK6, RUNX1,RUNX1:CBFB
References, PMID: 17431401

Step 6. PML binds RUNX1
Reaction: RUNX1 + PML → RUNX1:PML
Compartment: nucleoplasm
Where:
  RUNX1:PML = complex of RUNX1, PML
References, PMID: 15331439

Participating genes (8): CBFB, CCND1, CCND2, CCND3, CDK6, PML, PTPN11, RUNX1